One subsystem of Path2Models BMID000000141766, a genome-scale metabolic model of Thermoanaerobacter brockii subsp. finnii (strain ATCC 43586 / DSM 3389 / AKO-1): 1 reaction and 1 gene.
The model assigns no subsystems; reactions are grouped by the KEGG pathway of their KEGG reaction, so a group may be only a fragment of its pathway. Arrows are two-way because the pipeline did not curate directions.

1. L-lysine carboxy-lyase (cadaverine-forming), EC 4.1.1.18
   H(+) + L-lysinium(1+) <=> CO(2) + cadaverine  (intracellular)
   Genes: Thebr_2198

Subsystem: Lysine degradation